A KEGG organism pathway
Organism: Amphiprion ocellaris (clown anemonefish) (Eukaryotes > Animals > Fishes > other Teleostei)
Derived from the reference map by orthology, which does not show that the pathway is active here.

## Reactions
1-Methylxanthine => 1-Methyluric acid. 1-Methylxanthine + H2O + Oxygen <=> 1-Methyluric acid + Hydrogen peroxide (R07942, EC 1.17.3.2). Catalysed by xanthine dehydrogenase/oxidase: xdh (111587270).
1,3,7-Trimethyluric acid => 3,6,8-Trimethylallantoin. 1,3,7-Trimethyluric acid + Oxygen + 2 H2O <=> 3,6,8-Trimethylallantoin + CO2 + Hydrogen peroxide (R07981, EC 1.7.3.3). Catalysed by urate oxidase: uox (111586381).
1,7-Dimethylxanthine <=> 5-Acetylamino-6-formylamino-3-methyluracil (R07940, EC 2.3.1.5). Catalysed by arylamine N-acetyltransferase: si:dkey-78a14.4 (111572268).
1,7-Dimethylxanthine => 1,7-Dimethyluric acid. 1,7-Dimethylxanthine + Oxygen + H2O <=> 1,7-Dimethyluric acid + Hydrogen peroxide (R07977, EC 1.17.3.2). Catalysed by xanthine dehydrogenase/oxidase: xdh.
Theobromine => 3,7-Dimethyluric acid. Theobromine + H2O + Oxygen <=> 3,7-Dimethyluric acid + Hydrogen peroxide (R07978, EC 1.17.3.2). Catalysed by xanthine dehydrogenase/oxidase: xdh.
7-Methylxanthine => 7-Methyluric acid. 7-Methylxanthine + Oxygen + H2O <=> 7-Methyluric acid + Hydrogen peroxide (R07979, EC 1.17.3.2). Catalysed by xanthine dehydrogenase/oxidase: xdh.

This pathway is Caffeine metabolism - Amphiprion ocellaris (clown anemonefish).
KEGG pathway aoce00232
Class: Metabolism > Biosynthesis of other secondary metabolites
